MapMan bin: Phytohormone action > ethylene > perception and signal transduction
Species: Vaccinium macrocarpon
Database: MapMan bin assignment (PLAZA 5.0)
Identifier: 11.5.2
Parent bin: Phytohormone action > ethylene
Child terms with annotated genes: Phytohormone action > ethylene > perception and signal transduction > receptor protein (ETR/ERS) (3); Phytohormone action > ethylene > perception and signal transduction > receptor regulatory factor (RTE/RTH) (2); Phytohormone action > ethylene > perception and signal transduction > receptor regulatory factor (TRP1) (1); Phytohormone action > ethylene > perception and signal transduction > signal transducer (EIN2) (2); Phytohormone action > ethylene > perception and signal transduction > EIN2-stabilizing factor (MHZ3) (1); Phytohormone action > ethylene > perception and signal transduction > EIN3-substrate-adaptor of SCF ubiquitin protein ligase complex (EBF) (3)

Phytohormone action > ethylene > perception and signal transduction > receptor protein (ETR/ERS) (3):
vmacro16036, vmacro08444, vmacro20005

Phytohormone action > ethylene > perception and signal transduction > receptor regulatory factor (RTE/RTH) (2):
vmacro00144, vmacro21898

Phytohormone action > ethylene > perception and signal transduction > receptor regulatory factor (TRP1) (1):
vmacro06046

Phytohormone action > ethylene > perception and signal transduction > signal transducer (EIN2) (2):
vmacro20027, vmacro08767

Phytohormone action > ethylene > perception and signal transduction > EIN2-stabilizing factor (MHZ3) (1):
- vmacro04517

Phytohormone action > ethylene > perception and signal transduction > EIN3-substrate-adaptor of SCF ubiquitin protein ligase complex (EBF) (3):
- vmacro05179
- vmacro11170
- vmacro20567
